AMP biosynthesis via de novo pathway in Paramicrobacterium agarici

Class: Purine metabolism. Proteins placed by automatic annotation (unreviewed entries).

Sub-pathway: AMP from IMP
Step 1 of 2: adenylosuccinate synthase (EC 6.3.4.4). Genes: purA (ATJ78_1261, A0A2A9DWG5)
  IMP + L-aspartate + GTP = N(6)-(1,2-dicarboxyethyl)-AMP + GDP + phosphate + 2 H(+) [RHEA:15753]
